Thiamine diphosphate biosynthesis in Brucella anthropi ATCC 49188

Class: Cofactor biosynthesis. Proteins placed by automatic annotation (unreviewed entries).

Sub-pathway: thiamine phosphate from 4-amino-2-methyl-5-diphosphomethylpyrimidine and 4-methyl-5-(2-phosphoethyl)-thiazole
Step 1 of 1: thiamine phosphate synthase (EC 2.5.1.3). Genes: Oant_0281 (A6WVK8)
  4-methyl-5-(2-phosphooxyethyl)-thiazole + 4-amino-2-methyl-5-(diphosphooxymethyl)pyrimidine + H(+) = thiamine phosphate + diphosphate [RHEA:22328]
  2-(2-carboxy-4-methylthiazol-5-yl)ethyl phosphate + 4-amino-2-methyl-5-(diphosphooxymethyl)pyrimidine + 2 H(+) = thiamine phosphate + CO2 + diphosphate [RHEA:47848]
  2-[(2R,5Z)-2-carboxy-4-methylthiazol-5(2H)-ylidene]ethyl phosphate + 4-amino-2-methyl-5-(diphosphooxymethyl)pyrimidine + 2 H(+) = thiamine phosphate + CO2 + diphosphate [RHEA:47844]

Not placed at a step:
Member: D-amino-acid oxidase (EC 1.4.3.3). Genes: Oant_0284 (A6WVL1)
  a D-alpha-amino acid + O2 + H2O = a 2-oxocarboxylate + H2O2 + NH4(+) [RHEA:21816]
Member: aminopyrimidine aminohydrolase (EC 3.5.99.2). Genes: Oant_0279 (A6WVK6), Oant_0495 (A6WW72)
  4-amino-5-aminomethyl-2-methylpyrimidine + H2O = 4-amino-5-hydroxymethyl-2-methylpyrimidine + NH4(+) [RHEA:31799]
  thiamine + H2O = 5-(2-hydroxyethyl)-4-methylthiazole + 4-amino-5-hydroxymethyl-2-methylpyrimidine + H(+) [RHEA:17509]
Other members. Genes: Oant_0285 (A6WVL2)
